RNA biosynthesis > RNA polymerase II-dependent transcription > transcription co-activation > TAF module shared with SAGA/TFIId complexes > component TAF6
Digitaria exilis, MapMan bin assignment (PLAZA 5.0)

Identifier: 15.3.4.1.2
Parent bin: RNA biosynthesis > RNA polymerase II-dependent transcription > transcription co-activation > TAF module shared with SAGA/TFIId complexes

Genes assigned to this bin (2):
- Dexi5B01G0016820
- Dexi5A01G0016510
